pAo_NRRL_471 (panAsp-GEM): Drain reactions (Alcohols)
Organism: Aspergillus oryzae
9 reactions.

Boundary reactions, cytoplasm, leaves the system: methanol; ethanol; glycerol; erythritol; D-arabinitol; xylitol; galactitol; D-mannitol; D-sorbitol.